A KEGG organism pathway
Organism: Vreelandella titanicae (Prokaryotes > Bacteria > other Gammaproteobacteria > Vreelandella)
The steps and any description are KEGG's general ones. This genome's genes are matched to them by orthology.
Only part of this genome's gene assignments is listed here.

Genes:
* rnc (HZS52_18775): ribonuclease III [K03685; EC 3.1.26.3]
* HZS52_11710: serine protein kinase RIO [K07178; EC 2.7.11.1]
* orn (HZS52_19550): oligoribonuclease [K13288; EC 3.1.-.-]

Name of this pathway: Ribosome biogenesis in eukaryotes - Vreelandella titanicae
KEGG pathway htt03008
Class: Genetic Information Processing > Translation
